L-arginine biosynthesis in Planctopirus limnophila DSM 3776

Class: Amino-acid biosynthesis. Proteins placed by automatic annotation (unreviewed entries).

Sub-pathway: N(2)-acetyl-L-ornithine from L-glutamate
Step 1 of 4: amino-acid N-acetyltransferase (EC 2.3.1.1); glutamate N-acetyltransferase (EC 2.3.1.35). Genes: argJ (Plim_1589, D5SWS2)
  L-glutamate + acetyl-CoA = N-acetyl-L-glutamate + CoA + H(+) [RHEA:24292]
  N(2)-acetyl-L-ornithine + L-glutamate = N-acetyl-L-glutamate + L-ornithine [RHEA:15349]
Step 2 of 4: acetylglutamate kinase (EC 2.7.2.8). Genes: argB (Plim_2768, D5SR98)
  N-acetyl-L-glutamate + ATP = N-acetyl-L-glutamyl 5-phosphate + ADP [RHEA:14629]
Step 3 of 4: N-acetyl-gamma-glutamyl-phosphate reductase (EC 1.2.1.38). Genes: argC (Plim_2484, D5SPT5)
  N-acetyl-L-glutamate 5-semialdehyde + phosphate + NADP(+) = N-acetyl-L-glutamyl 5-phosphate + NADPH + H(+) [RHEA:21588]
Step 4 of 4: acetylornithine transaminase (EC 2.6.1.11). Genes: argD (Plim_2767, D5SR97)
  N(2)-acetyl-L-ornithine + 2-oxoglutarate = N-acetyl-L-glutamate 5-semialdehyde + L-glutamate [RHEA:18049]

Sub-pathway: carbamoyl phosphate from bicarbonate
Step 1 of 1: carbamoyl-phosphate synthase (glutamine-hydrolyzing) (EC 6.3.5.5). Genes: carA (Plim_2032, D5SYS8)
  hydrogencarbonate + L-glutamine + 2 ATP + H2O = carbamoyl phosphate + L-glutamate + 2 ADP + phosphate + 2 H(+) [RHEA:18633]
  L-glutamine + H2O = L-glutamate + NH4(+) [RHEA:15889]
Step 1 of 1: carbamoyl-phosphate synthase (glutamine-hydrolyzing) (EC 6.3.5.5); carbamoyl-phosphate synthase (ammonia) (EC 6.3.4.16). Genes: carB (Plim_0334, D5SP30)
  hydrogencarbonate + L-glutamine + 2 ATP + H2O = carbamoyl phosphate + L-glutamate + 2 ADP + phosphate + 2 H(+) [RHEA:18633]
  hydrogencarbonate + NH4(+) + 2 ATP = carbamoyl phosphate + 2 ADP + phosphate + 2 H(+) [RHEA:18029]

Sub-pathway: L-arginine from L-ornithine and carbamoyl phosphate
Step 2 of 3: argininosuccinate synthase (EC 6.3.4.5). Genes: argG (Plim_4163, D5SZ72)
  L-citrulline + L-aspartate + ATP = 2-(N(omega)-L-arginino)succinate + AMP + diphosphate + H(+) [RHEA:10932]
Step 3 of 3: argininosuccinate lyase (EC 4.3.2.1). Genes: argH (Plim_1940, D5SXT3)
  2-(N(omega)-L-arginino)succinate = fumarate + L-arginine [RHEA:24020]
